A KEGG organism pathway
Organism: Candidatus Liberibacter americanus (Prokaryotes > Bacteria > Alphaproteobacteria > Liberibacter)
Projected from a reference pathway through KEGG orthologs, so not all of it need apply to this organism.

## Reactions
- L-Selenocysteine => L-Alanine + Hydrogen selenide. L-Selenocysteine + Reduced acceptor <=> Hydrogen selenide + L-Alanine + Acceptor (R03599, EC 4.4.1.16). Catalysed by cysteine desulfurase / selenocysteine lyase: csdB (lam_620).
- L-Selenomethionine => Selenomethionyl-tRNA(Met). ATP + L-Selenomethionine + tRNA(Met) <=> AMP + Diphosphate + Selenomethionyl-tRNA(Met) (R04773, EC 6.1.1.10). Catalysed by methionyl-tRNA synthetase: metG (lam_717).
- Selenite => Hydrogen selenide. Hydrogen selenide + 3 NADP+ + 3 H2O <=> Selenite + 3 NADPH + 5 H+ (R03596, EC 1.8.1.9). Catalysed by thioredoxin reductase (NADPH): trxB (lam_875).
- Methylselenic acid => Methaneselenol. 2 NADPH + 2 H+ + Methylselenic acid <=> 2 NADP+ + 2 H2O + Methaneselenol (R09372, EC 1.8.1.9). Catalysed by thioredoxin reductase (NADPH): trxB.

Name of this pathway: Selenocompound metabolism - Candidatus Liberibacter americanus
KEGG pathway lar00450
Class: Metabolism > Metabolism of other amino acids
